Phylloquinone biosynthesis

Organism: Capsella rubella
Source: Plant Reactome R-CRU-1119498; GO: phylloquinone biosynthetic process (GO:0042372)

Inferred computationally, by protein orthology, from the curated rice pathway; names of forms and residue numbers follow that pathway's proteins.

Part of: Cofactor biosyntheses

Steps:

(1) isochorismate synthase, plastid
Equation: CRSM → isochorismate
Compartment: plastid stroma
Enzyme or catalyst: Homologues of isochorismate synthase 1 (LOC_OS09G19734.1), isochorismate synthase activity (EC 5.4.4.2)
Where:
  CRSM = chorismic acid
  isochorismate = isochorismic acid
  Homologues of isochorismate synthase 1 (LOC_OS09G19734.1) = any of Carubv10020059m, Carubv10008717m

Members (2): Carubv10008717m, Carubv10020059m